Pathway: Notch signaling pathway - Strongylocentrotus purpuratus (purple sea urchin)
KEGG pathway spu04330
Organism: Strongylocentrotus purpuratus (purple sea urchin) (Eukaryotes > Animals > other Deuterostomes > Echinoderms)
Genes are placed on KEGG's reference pathway by orthology. The organism may not use every step.
Class: Environmental Information Processing > Signal transduction

Interactions and regulation (reference wiring, genes placed by orthology):
Key: -> activation, -| inhibition, => induced expression, =| repressed expression, --- binding, -+- dissociation, ..> indirect effect, -/- lost interaction, ... state change.
578181 [FNG] -> 100893296 [NOTCH1]/115921201 [NOTCH1]/592853 [NOTCH1] (inhibition)
100893296 [NOTCH1]/115921201 [NOTCH1]/592853 [NOTCH1] -> 594143 [DTX]/753271 [DTX]
100893296 [NOTCH1]/115921201 [NOTCH1]/592853 [NOTCH1] is linked to rbpj via Notch intracellular domain
rbpj => 115924682 [HES1]/592057 [HES1]/752043 [HES1]; 578414 [HEY]; nrarp
rbpj --- snw1
delta/115921237 [DLL] -> 100893296 [NOTCH1]/115921201 [NOTCH1]/592853 [NOTCH1]
105443877 [JAG1] -> 100893296 [NOTCH1]/115921201 [NOTCH1]/592853 [NOTCH1] (inhibition)
adam17 -> 100893296 [NOTCH1]/115921201 [NOTCH1]/592853 [NOTCH1]
764088 [NUMBL] -| 100893296 [NOTCH1]/115921201 [NOTCH1]/592853 [NOTCH1]
the complex of 100893859 [APH1] + psen1 + 115921075 [NCSTN]/583230 [NCSTN] -> 100893296 [NOTCH1]/115921201 [NOTCH1]/592853 [NOTCH1]
577224 [EP300]/100890613 [PCAF]/579684 [PCAF] -> rbpj
584189 [DVL] -| 100893296 [NOTCH1]/115921201 [NOTCH1]/592853 [NOTCH1]
the complex of HDAC1 + 575207 [CTBP] -| rbpj
115924682 [HES1]/592057 [HES1]/752043 [HES1] -| rbpj
the complex of HDAC1 + 587506 [GRO] -| rbpj
the complex of HDAC1 + 589977 [CIR] -| rbpj
nrarp -| rbpj
585064 [ATXN1] -| rbpj

Genes:
115921237: delta-like protein 1 [K06051]
delta (373299): delta protein [K06051]
105443877: protein jagged-2-like [K06052]
578181: beta-1,3-N-acetylglucosaminyltransferase radical fringe isoform X1 [K05948; EC 2.4.1.222]
100893296: neurogenic locus notch homolog protein 1 [K02599]
115921201: LOW QUALITY PROTEIN: neurogenic locus Notch protein-like [K02599]
592853: neurogenic locus notch homolog protein 1 [K02599]
rbpj (575174): LOW QUALITY PROTEIN: recombining binding protein suppressor of hairless-like [K06053]
115924682: transcription factor HES-4-like [K06054]
592057: transcription factor HES-4 [K06054]
752043: transcription factor HES-1 [K06054]
578414: hairy/enhancer-of-split related with YRPW motif protein 1 [K09091]
nrarp (100892201): notch-regulated ankyrin repeat-containing protein-like [K26480]
584189: segment polarity protein dishevelled homolog DVL-3 isoform X1 [K02353]
764088: protein numb isoform X1 [K06057]
594143: E3 ubiquitin-protein ligase DTX1 [K06058; EC 2.3.2.27]
753271: E3 ubiquitin-protein ligase DTX1 isoform X1 [K06058; EC 2.3.2.27]
adam17 (585715): ADAM 17-like protease isoform X1 [K06059; EC 3.4.24.86]
psen1 (578066): presenilin-1 [K04505; EC 3.4.23.-]
115921075: nicastrin-like [K06171]
583230: nicastrin [K06171]
100893859: gamma-secretase subunit Aph-1-like [K06172]
577224: CREB-binding protein isoform X5 [K04498; EC 2.3.1.48]
100890613: histone acetyltransferase KAT2A-like [K06062; EC 2.3.1.48]
579684: histone acetyltransferase KAT2A isoform X1 [K06062; EC 2.3.1.48]
snw1 (590359): SNW domain-containing protein 1 [K06063]
575207: C-terminal-binding protein 1 isoform X1 [K04496; EC 1.1.1.428]
587506: transducin-like enhancer protein 4 isoform X1 [K04497]
589977: corepressor interacting with RBPJ 1 [K06066]
HDAC1 (373339): histone deacetylase 1 [K06067; EC 3.5.1.98]
585064: ataxin-1 [K23616]
